Carbon fixation pathways in prokaryotes - Halosimplex litoreum
KEGG pathway hlt00720
Organism: Halosimplex litoreum (Prokaryotes > Archaea > Methanobacteriota > Halosimplex)
Genes are placed on KEGG's reference pathway by orthology. The organism may not use every step.
Class: Metabolism > Energy metabolism

[Reductive citrate cycle (Arnon-Buchanan cycle) (module M00173, partly present)]
Step 1: Acetyl-CoA => Pyruvate. 2 Reduced ferredoxin + Acetyl-CoA + CO2 + 2 H+ <=> 2 Oxidized ferredoxin + Pyruvate + CoA (R01196, EC 1.2.7.1, 1.2.7.11). Catalysed by pyruvate ferredoxin oxidoreductase alpha subunit: I7X12_04195; pyruvate ferredoxin oxidoreductase beta subunit: I7X12_04190; 2-oxoglutarate/2-oxoacid ferredoxin oxidoreductase subunit alpha: I7X12_16510; 2-oxoglutarate/2-oxoacid ferredoxin oxidoreductase subunit beta: I7X12_16515.
Step 2: Pyruvate => Phosphoenolpyruvate. ATP + Pyruvate + H2O <=> AMP + Phosphoenolpyruvate + Orthophosphate (R00199, EC 2.7.9.2). Catalysed by pyruvate, water dikinase: ppsA (I7X12_05135).
Step 3: Phosphoenolpyruvate => Oxaloacetate. Orthophosphate + Oxaloacetate <=> H2O + Phosphoenolpyruvate + CO2 (R00345, EC 4.1.1.31). Catalysed by phosphoenolpyruvate carboxylase: ppc (I7X12_19465).
Step 4: Oxaloacetate => (S)-Malate. (S)-Malate + NAD+ <=> Oxaloacetate + NADH + H+ (R00342, EC 1.1.1.37). Catalysed by malate dehydrogenase: I7X12_09880.
Step 5: (S)-Malate <=> Fumarate. (S)-Malate <=> Fumarate + H2O (R01082, EC 4.2.1.2). Catalysed by fumarate hydratase, class II: I7X12_11890.
Step 6: Fumarate <=> Succinate. Quinone + Succinate <=> Hydroquinone + Fumarate (R02164, EC 1.3.5.1). Catalysed by succinate dehydrogenase flavoprotein subunit: I7X12_15340, I7X12_18015; succinate dehydrogenase iron-sulfur subunit: I7X12_18020; succinate dehydrogenase cytochrome b subunit: sdhC (I7X12_18030); succinate dehydrogenase membrane anchor subunit: I7X12_18025.
Step 7: Succinate => Succinyl-CoA. ATP + Succinate + CoA <=> ADP + Orthophosphate + Succinyl-CoA (R00405, EC 6.2.1.5). Catalysed by succinyl-CoA synthetase alpha subunit: sucD (I7X12_03610); succinyl-CoA synthetase beta subunit: sucC (I7X12_03605).
Step 8: Succinyl-CoA => 2-Oxoglutarate. 2 Reduced ferredoxin + Succinyl-CoA + CO2 + 2 H+ <=> 2 Oxidized ferredoxin + 2-Oxoglutarate + CoA (R01197, EC 1.2.7.11, 1.2.7.3). Catalysed by 2-oxoglutarate/2-oxoacid ferredoxin oxidoreductase subunit alpha: I7X12_16510; 2-oxoglutarate/2-oxoacid ferredoxin oxidoreductase subunit beta: I7X12_16515.
Step 9: 2-Oxoglutarate => Isocitrate. Isocitrate + NADP+ <=> 2-Oxoglutarate + CO2 + NADPH + H+ (R00267, EC 1.1.1.42). Catalysed by isocitrate dehydrogenase: icd (I7X12_10915).
Step 10: Isocitrate => cis-Aconitate. Isocitrate <=> cis-Aconitate + H2O (R01900, EC 4.2.1.3). Catalysed by aconitate hydratase: I7X12_14085.
Step 11: cis-Aconitate => Citrate. Citrate <=> cis-Aconitate + H2O (R01325, EC 4.2.1.3). Catalysed by aconitate hydratase: I7X12_14085.
Step 12: Citrate => (3S)-Citryl-CoA. Reaction R01322. No gene is listed for this step.
Step 13: (3S)-Citryl-CoA => Oxaloacetate + Acetyl-CoA. Reaction R00354. No gene is listed for this step.

[Dicarboxylate-hydroxybutyrate cycle (module M00374, partly present)]
Step 1: Acetyl-CoA => Pyruvate. Reaction R01196 (I7X12_04195, I7X12_04190, I7X12_16510, I7X12_16515), as in step 1 of module M00173.
Step 2: Pyruvate => Phosphoenolpyruvate. Reaction R00199 (ppsA), as in step 2 of module M00173.
Step 3: Phosphoenolpyruvate => Oxaloacetate. Reaction R00345 (ppc), as in step 3 of module M00173.
Step 4: Oxaloacetate => (S)-Malate. Reaction R00342 (I7X12_09880), as in step 4 of module M00173.
Step 5: (S)-Malate <=> Fumarate. Reaction R01082 (I7X12_11890), as in step 5 of module M00173.
Step 6: Fumarate <=> Succinate. Reaction R02164 (I7X12_15340, I7X12_18015, I7X12_18020, sdhC, I7X12_18025), as in step 6 of module M00173.
Step 7: Succinate => Succinyl-CoA. Reaction R00405 (sucD, sucC), as in step 7 of module M00173.
Step 8: Succinyl-CoA => Succinate semialdehyde. Reaction R09280. No gene is listed for this step.
Step 9: Succinate semialdehyde => 4-Hydroxybutanoic acid. Reaction R09281. No gene is listed for this step.
Step 10: 4-Hydroxybutanoic acid => 4-Hydroxybutyryl-CoA. Reaction R09279. No gene is listed for this step.
Step 11: 4-Hydroxybutyryl-CoA => Crotonoyl-CoA. Reaction R10782. No gene is listed for this step.
Step 12: Crotonoyl-CoA => (S)-3-Hydroxybutanoyl-CoA. (S)-3-Hydroxybutanoyl-CoA <=> Crotonoyl-CoA + H2O (R03026, EC 4.2.1.17). Catalysed by enoyl-CoA hydratase / 3-hydroxyacyl-CoA dehydrogenase: I7X12_18060.
Step 13: (S)-3-Hydroxybutanoyl-CoA => Acetoacetyl-CoA. (S)-3-Hydroxybutanoyl-CoA + NAD+ <=> Acetoacetyl-CoA + NADH + H+ (R01975, EC 1.1.1.35). Catalysed by enoyl-CoA hydratase / 3-hydroxyacyl-CoA dehydrogenase: I7X12_18060.
Step 14: Acetoacetyl-CoA => Acetyl-CoA. 2 Acetyl-CoA <=> CoA + Acetoacetyl-CoA (R00238, EC 2.3.1.9). Catalysed by acetyl-CoA C-acetyltransferase: I7X12_16760, I7X12_03405, I7X12_04705, I7X12_20005.

[Further reactions]
(S)-Methylmalonyl-CoA => (R)-Methylmalonyl-CoA. (R)-Methylmalonyl-CoA <=> (S)-Methylmalonyl-CoA (R02765, EC 5.1.99.1). Catalysed by methylmalonyl-CoA/ethylmalonyl-CoA epimerase: mce (I7X12_15430).
(R)-Methylmalonyl-CoA <=> Succinyl-CoA (R00833, EC 5.4.99.2). Catalysed by methylmalonyl-CoA mutase, N-terminal domain: I7X12_15425, I7X12_03955; methylmalonyl-CoA mutase, C-terminal domain: I7X12_04725.
10-Formyltetrahydrofolate => 5,10-Methenyltetrahydrofolate. 5,10-Methenyltetrahydrofolate + H2O <=> 10-Formyltetrahydrofolate + H+ (R01655, EC 3.5.4.9). Catalysed by methylenetetrahydrofolate dehydrogenase (NADP+) / methenyltetrahydrofolate cyclohydrolase: folD (I7X12_17735).
5,10-Methenyltetrahydrofolate => 5,10-Methylenetetrahydrofolate. 5,10-Methylenetetrahydrofolate + NADP+ <=> 5,10-Methenyltetrahydrofolate + NADPH (R01220, EC 1.5.1.5). Catalysed by methylenetetrahydrofolate dehydrogenase (NADP+) / methenyltetrahydrofolate cyclohydrolase: folD.
Acetate => Acetyl-CoA. ATP + Acetate + CoA <=> AMP + Diphosphate + Acetyl-CoA (R00235, EC 6.2.1.1). Catalysed by acetyl-CoA synthetase: I7X12_15640, acs (I7X12_03950).
